L-leucine biosynthesis in Halorientalis pallida

Class: Amino-acid biosynthesis. Proteins placed by automatic annotation (unreviewed entries).

Sub-pathway: L-leucine from 3-methyl-2-oxobutanoate
Step 2 of 4: 3-isopropylmalate dehydratase (EC 4.2.1.33). Genes: leuD (EAF64_09120, A0A498KY04), leuC (EAF64_09125, A0A498L165)
  (2R,3S)-3-isopropylmalate = (2S)-2-isopropylmalate [RHEA:32287]
Step 4 of 4: branched-chain-amino-acid transaminase (EC 2.6.1.42). Genes: ilvE (EAF64_08070, A0A498KXZ1)
  L-isoleucine + 2-oxoglutarate = (S)-3-methyl-2-oxopentanoate + L-glutamate [RHEA:24801]
  L-leucine + 2-oxoglutarate = 4-methyl-2-oxopentanoate + L-glutamate [RHEA:18321]
  L-valine + 2-oxoglutarate = 3-methyl-2-oxobutanoate + L-glutamate [RHEA:24813]
